Organism: Nitrospirillum viridazoti CBAmc. Proteins placed by automatic annotation (unreviewed entries).

Member: acyl phosphate:glycerol-3-phosphate acyltransferase (EC 2.3.1.275). Genes: plsY (Y958_18075, A0A248JXZ3)
  an acyl phosphate + sn-glycerol 3-phosphate = a 1-acyl-sn-glycero-3-phosphate + phosphate [RHEA:34075]
Member: phosphate acyltransferase (EC 2.3.1.274). Genes: plsX (Y958_07230, A0A248JPU4)
  a fatty acyl-[ACP] + phosphate = an acyl phosphate + holo-[ACP] [RHEA:42292]

Pathway: phospholipid metabolism (lipid metabolism) in Nitrospirillum viridazoti CBAmc.
